Pyridoxine 5'-phosphate biosynthesis in Baumannia cicadellinicola str. Hc (Homalodisca coagulata)

Class: Cofactor biosynthesis. Proteins placed by automatic annotation (unreviewed entries).

Sub-pathway: pyridoxine 5'-phosphate from D-erythrose 4-phosphate
Step 4 of 5: 4-hydroxythreonine-4-phosphate dehydrogenase (EC 1.1.1.262). Genes: pdxA (BCI_0564, Q1LSS1)
  4-(phosphooxy)-L-threonine + NAD(+) = 3-amino-2-oxopropyl phosphate + CO2 + NADH [RHEA:32275]
Step 5 of 5: pyridoxine 5'-phosphate synthase (EC 2.6.99.2). Genes: pdxJ (BCI_0279, Q1LTI5)
  3-amino-2-oxopropyl phosphate + 1-deoxy-D-xylulose 5-phosphate = pyridoxine 5'-phosphate + phosphate + 2 H2O + H(+) [RHEA:15265]
